A KEGG organism pathway
Organism: Oppia nitens (Eukaryotes > Animals > other Arthropods > Chelicerates)
Derived from the reference map by orthology, which does not show that the pathway is active here.
Only part of this genome's gene assignments is listed here.

## Genes
128958905: alpha-L-fucosidase-like [K01206; EC 3.2.1.51]

The pathway described above: Other glycan degradation - Oppia nitens
KEGG pathway ont00511
Class: Metabolism > Glycan biosynthesis and metabolism
